L-leucine biosynthesis in Virgibacillus necropolis

Class: Amino-acid biosynthesis. Proteins placed by automatic annotation (unreviewed entries).

Sub-pathway: L-leucine from 3-methyl-2-oxobutanoate
Step 1 of 4: 2-isopropylmalate synthase (EC 2.3.3.13). Genes: leuA (CFK40_13870, A0A221MEF1)
  3-methyl-2-oxobutanoate + acetyl-CoA + H2O = (2S)-2-isopropylmalate + CoA + H(+) [RHEA:21524]
Step 2 of 4: 3-isopropylmalate dehydratase (EC 4.2.1.33). Genes: leuD (CFK40_05485, A0A221MA51), leuC (CFK40_05490, A0A221MA58), leuC (CFK40_13860, A0A221MEC9), leuD (CFK40_13855, A0A221MEH9)
  (2R,3S)-3-isopropylmalate = (2S)-2-isopropylmalate [RHEA:32287]
Step 3 of 4: 3-isopropylmalate dehydrogenase (EC 1.1.1.85). Genes: leuB (CFK40_13865, A0A221MEG2)
  (2R,3S)-3-isopropylmalate + NAD(+) = 4-methyl-2-oxopentanoate + CO2 + NADH [RHEA:32271]
Step 4 of 4: branched-chain-amino-acid transaminase (EC 2.6.1.42). Genes: CFK40_13935 (A0A221MED7)
  L-isoleucine + 2-oxoglutarate = (S)-3-methyl-2-oxopentanoate + L-glutamate [RHEA:24801]
  L-leucine + 2-oxoglutarate = 4-methyl-2-oxopentanoate + L-glutamate [RHEA:18321]
  L-valine + 2-oxoglutarate = 3-methyl-2-oxobutanoate + L-glutamate [RHEA:24813]
